L-phenylalanine degradation in Flavobacterium caseinilyticum

Class: Amino-acid degradation. Proteins placed by automatic annotation (unreviewed entries).

Other members. Genes: fahA (E0F89_05395, A0A4R5AW46)
